Organism: Spirodela polyrhiza
Source: MapMan bin assignment (MapMan store resource 545)

Genes assigned to this bin (1):
- spipo25g0009600

MapMan bin: Protein homeostasis > ubiquitin-proteasome system > ubiquitin-fold protein conjugation > ubiquitin conjugation (ubiquitylation) > ubiquitin-ligase E3 activities > RING-domain E3 ligase activities > RING-C2-class E3 ligase
Identifier: 19.2.2.1.4.3.1
Parent bin: Protein homeostasis > ubiquitin-proteasome system > ubiquitin-fold protein conjugation > ubiquitin conjugation (ubiquitylation) > ubiquitin-ligase E3 activities > RING-domain E3 ligase activities
